AGORA2 Afipia birgiae 34632: Thiamine metabolism
Organism: Afipia birgiae 34632
12 reactions and 16 genes.

1. 4-amino-5-hydroxymethyl-2-methylpyrimidine synthetase
   5-amino-1-(5-phospho-D-ribosyl)imidazole + H2O → 4-Amino-5-hydroxymethyl-2-methylpyrimidine + glycolaldehyde + 0.5 O2 + phosphate  (cytosol)
   Genes: g.25402.CDS.3945
   MetaNetX MNXR80464

2. hydroxymethylpyrimidine kinase (ATP), EC 2.7.1.49
   4-Amino-5-hydroxymethyl-2-methylpyrimidine + ATP → 4-Amino-2-methyl-5-phosphomethylpyrimidine + ADP + H+  (cytosol)
   Genes: 1197906.5.peg.3049
   MetaNetX MNXR2985

3. phosphomethylpyrimidine kinase, EC 2.7.4.7
   4-Amino-2-methyl-5-phosphomethylpyrimidine + ATP → 2-Methyl-4-amino-5-hydroxymethylpyrimidine diphosphate + ADP  (cytosol)
   Genes: 1197906.5.3049_18.peg
   MetaNetX MNXR69768

4. thiamine-phosphate diphosphorylase, EC 2.5.1.3
   2-Methyl-4-amino-5-hydroxymethylpyrimidine diphosphate + 4-Methyl-5-(2-phosphoethyl)-thiazole + H+ → Diphosphate + Thiamin monophosphate  (cytosol)
   Genes: 1197906.5.peg.231 or 1197906.5.peg.3383
   MetaNetX MNXR55960

5. thiamine-phosphate kinase, EC 2.7.4.16
   ATP + Thiamin monophosphate → ADP + Thiamine diphosphate  (cytosol)
   Genes: g.25402.CDS.1176

6. Thiamine-phosphate diphosphorylase
   2-Methyl-4-amino-5-hydroxymethylpyrimidine diphosphate + 4-Methyl-5-[2-(phosphonooxy)ethyl]-1,3-thiazole-2-carboxylate + 2 H+ ⇌ CO2 + Diphosphate + Thiamin monophosphate  (cytosol)
   Genes: 1197906.5.231_5.peg or 1197906.5.3383_5.peg

7. 4-amino-2-methyl-5-phosphomethylpyrimidine synthetase
   5-amino-1-(5-phospho-D-ribosyl)imidazole + H2O + NAD+ → 4-Amino-2-methyl-5-phosphomethylpyrimidine + 2 Formate + 3 H+ + NADH  (cytosol)
   Genes: 1197906.5.peg.3385
   MetaNetX MNXR68362

8. 4-amino-2-methyl-5-phosphomethylpyrimidine synthetase
   5-amino-1-(5-phospho-D-ribosyl)imidazole + S-Adenosyl-L-methionine → 4-Amino-2-methyl-5-phosphomethylpyrimidine + carbon monoxide + 5-Deoxyadenosine + Formate + 2 H+ + L-methionine  (cytosol)
   Genes: 1197906.5.3385_16.peg

9. Glycine oxidase, EC 1.4.3.19
   Glycine + O2 → Hydrogen peroxide + Iminoglycine  (cytosol)
   Genes: 1197906.5.3380.peg or 1197906.5.3751.peg
   MetaNetX MNXR94114

10. Thiazole synthase
   1-deoxy-D-xylulose 5-phosphate + Iminoglycine + Thiocarboxy-[ThiS protein] ⇌ 2-[(2R,5Z)-2-Carboxy-4-methylthiazol-5(2H)-ylidene]ethyl phosphate + 2 H2O + H+ + [ThiS protein]  (cytosol)
   Genes: 1197906.5.3382.peg

11. GLYO1
   Glycine + H2O + O2 → glyoxylate + Hydrogen peroxide + Ammonium  (cytosol)
   Genes: g.25402.CDS.3323 or g.25402.CDS.3267

12. thiazole phosphate synthesis
   ATP + L-cysteine + 1-deoxy-D-xylulose 5-phosphate + L-tyrosine → 4-Hydroxy-benzyl alcohol + 4-Methyl-5-(2-phosphoethyl)-thiazole + L-alanine + AMP + CO2 + H2O + H+ + Diphosphate  (cytosol)
   Genes: 1197906.5.peg.3382
   MetaNetX MNXR69971